A KEGG organism pathway
Organism: Yersinia fenwicki NZRM 4767
Genes are placed on KEGG's reference pathway by orthology. The organism may not use every step.
Only part of this genome's gene assignments is listed here.

Reactions:
L-Aspartate => 4-Phospho-L-aspartate. ATP + L-Aspartate <=> ADP + 4-Phospho-L-aspartate (R00480, EC 2.7.2.4). Catalysed by aspartate kinase: lysC (ACF3VQ_01515); bifunctional aspartokinase / homoserine dehydrogenase 1: thrA (ACF3VQ_17685).
Sulfate => Adenylyl sulfate. ATP + Sulfate <=> Diphosphate + Adenylyl sulfate (R00529, EC 2.7.7.4). Catalysed by sulfate adenylyltransferase subunit 2: cysD (ACF3VQ_16930).
(2S,4S)-4-Hydroxy-2,3,4,5-tetrahydrodipicolinate => 2,3,4,5-Tetrahydrodipicolinate. 2,3,4,5-Tetrahydrodipicolinate + NAD+ + H2O <=> (2S,4S)-4-Hydroxy-2,3,4,5-tetrahydrodipicolinate + NADH + H+ (R04198, EC 1.17.1.8). Catalysed by 4-hydroxy-tetrahydrodipicolinate reductase: dapB (ACF3VQ_17590).
(2S,4S)-4-Hydroxy-2,3,4,5-tetrahydrodipicolinate => 2,3,4,5-Tetrahydrodipicolinate. 2,3,4,5-Tetrahydrodipicolinate + NADP+ + H2O <=> (2S,4S)-4-Hydroxy-2,3,4,5-tetrahydrodipicolinate + NADPH + H+ (R04199, EC 1.17.1.8). Catalysed by 4-hydroxy-tetrahydrodipicolinate reductase: dapB.

Other genes on the map:
asd (ACF3VQ_00785): aspartate-semialdehyde dehydrogenase [K00133; EC 1.2.1.11]

The pathway described above: Monobactam biosynthesis - Yersinia fenwicki NZRM 4767
KEGG pathway yfe00261
Class: Metabolism > Biosynthesis of other secondary metabolites

Monobactams are beta-lactam antibiotics containing a monocyclic beta-lactam nucleus, which is structurally different from penicillin and cephalosporin core structures with another fused ring. This diagram shows biosynthesis of nocardicin A, a naturally occurring monobactam, via the pentapeptide formed by condensation of L-4-hydroxyphenylglycine (L-pHPG), L-arginine and L-serine. Other naturally occurring monobactams are also shown but the biosynthetic pathway is not yet fully characterized. Sulfazecin and other 3-aminomonobactamic acid derivatives are derived from serine or threonine, and tabtoxinine-beta-lactam is a phytotoxin. Aztreonam, a synthetic monobactam originally isolated as SQ 26,180 from Chromobacterium violaceum, is the first clinically used monobactam.
